PHAs Metabolism in Tsukamurella pulmonis DSM 44142
Subsystem of EMBL GEMs Tsukamurella pulmonis DSM 44142, a genome-scale metabolic model of Tsukamurella pulmonis DSM 44142. It holds 14 reactions and 2 genes.
The model file names no subsystems; reactions are grouped by the subsystem or pathway that their identifiers have in BiGG, VMH, KEGG or MetaCyc, so a group may be only a fragment of its pathway.

- Coenzyme A + C10:0-Medium-chain length Polyhydroxyalkanoate. => (R)-Hydroxydecanoyl-CoA + Medium-chain length Polyhydroxyalkanoate growing. in the cytosol. DPHAPC100, encoded by WP_068531743.1.
- (R)-Hydroxydecanoyl-CoA + Medium-chain length Polyhydroxyalkanoate growing. => Coenzyme A + C10:0-Medium-chain length Polyhydroxyalkanoate. in the cytosol. PHAPC100, encoded by WP_068531747.1.
- (R)-3-Hydroxydodecanoyl-CoA + Medium-chain length Polyhydroxyalkanoate growing. => Coenzyme A + C12:0-Medium-chain length Polyhydroxyalkanoate. in the cytosol. PHAPC120, encoded by WP_068531747.1.
- Coenzyme A + C12:0-Medium-chain length Polyhydroxyalkanoate. => (R)-3-Hydroxydodecanoyl-CoA + Medium-chain length Polyhydroxyalkanoate growing. in the cytosol. DPHAPC120, encoded by WP_068531743.1.
- (R)-Hydroxydodecanoyl-5-en-CoA + Medium-chain length Polyhydroxyalkanoate growing. => Coenzyme A + C12:1-Medium-chain length Polyhydroxyalkanoate. in the cytosol. PHAPC121, encoded by WP_068531747.1.
- Coenzyme A + C12:1-Medium-chain length Polyhydroxyalkanoate. => (R)-Hydroxydodecanoyl-5-en-CoA + Medium-chain length Polyhydroxyalkanoate growing. in the cytosol. DPHAPC121, encoded by WP_068531743.1.
- (R)-3-hydroxytetradecanoyl-coa + Medium-chain length Polyhydroxyalkanoate growing. => Coenzyme A + C14:0-Medium-chain length Polyhydroxyalkanoate. in the cytosol. PHAPC140, encoded by WP_068531747.1.
- Coenzyme A + C14:0-Medium-chain length Polyhydroxyalkanoate. => (R)-3-hydroxytetradecanoyl-coa + Medium-chain length Polyhydroxyalkanoate growing. in the cytosol. DPHAPC140, encoded by WP_068531743.1.
- (R)-3-hydroxy-cis-myristol-7-eoyl-CoA + Medium-chain length Polyhydroxyalkanoate growing. => Coenzyme A + C14:1-Medium-chain length Polyhydroxyalkanoate. in the cytosol. PHAPC141, encoded by WP_068531747.1.
- Coenzyme A + C14:1-Medium-chain length Polyhydroxyalkanoate. => (R)-3-hydroxy-cis-myristol-7-eoyl-CoA + Medium-chain length Polyhydroxyalkanoate growing. in the cytosol. DPHAPC141, encoded by WP_068531743.1.
- (R)-Hydroxyhexanoyl-CoA + Medium-chain length Polyhydroxyalkanoate growing. => Coenzyme A + C6:0-Medium-chain length Polyhydroxyalkanoate in the cytosol. PHAPC60, encoded by WP_068531747.1.
- Coenzyme A + C6:0-Medium-chain length Polyhydroxyalkanoate => (R)-Hydroxyhexanoyl-CoA + Medium-chain length Polyhydroxyalkanoate growing. in the cytosol. DPHAPC60, encoded by WP_068531743.1.
- (R)-Hydroxyoctanoyl-CoA + Medium-chain length Polyhydroxyalkanoate growing. => Coenzyme A + C8:0-Medium-chain length Polyhydroxyalkanoate. in the cytosol. PHAPC80, encoded by WP_068531747.1.
- Coenzyme A + C8:0-Medium-chain length Polyhydroxyalkanoate. => (R)-Hydroxyoctanoyl-CoA + Medium-chain length Polyhydroxyalkanoate growing. in the cytosol. DPHAPC80, encoded by WP_068531743.1.